Glycine, serine, alanine, and threonine metabolism in Eggerthella lenta CC82BHI2
Subsystem of AGORA2 Eggerthella lenta CC82BHI2, a genome-scale metabolic model of Eggerthella lenta CC82BHI2, version 2.01. It holds 14 reactions and 36 genes.

1. O3-Acetyl-L-serine acetate-lyase (adding 3,4-dihydroxypyridin-1-yl)
   3,4-Dihydroxypyridine + O-Acetyl-L-serine ⇌ 3-(3,4-Dihydroxypyridin-1-yl)-L-alanine + Acetate + 2 H+  (cytosol)
   Genes: Eggerthella_lenta_CC82BHI2.CDS.3060 or Eggerthella_lenta_CC82BHI2.CDS.3060_CDS or Eggerthella_lenta_CC82BHI2.CDS.2883_CDS or Eggerthella_lenta_CC82BHI2.CDS.2883

2. aspartate kinase, irreversible
   L-aspartate + ATP → 4-Phospho-L-aspartate + ADP  (cytosol)
   Genes: (Eggerthella_lenta_CC82BHI2.CDS.1614 or Eggerthella_lenta_CC82BHI2.CDS.1614_CDS) or (Eggerthella_lenta_CC82BHI2.CDS.583 or Eggerthella_lenta_CC82BHI2.CDS.583_CDS)

3. aspartate-semialdehyde dehydrogenase, EC 1.2.1.11
   L-Aspartate 4-semialdehyde + NADP+ + phosphate ⇌ 4-Phospho-L-aspartate + H+ + NADPH  (cytosol)
   Genes: (Eggerthella_lenta_CC82BHI2.CDS.1612 or Eggerthella_lenta_CC82BHI2.CDS.1612_CDS) or (Eggerthella_lenta_CC82BHI2.CDS.1612 or Eggerthella_lenta_CC82BHI2.CDS.1612_CDS)

4. choline dehydrogenase, EC 1.1.1.-, 1.1.1.1
   Choline + NAD+ → betaine aldehyde + H+ + NADH  (cytosol)
   Genes: Eggerthella_lenta_CC82BHI2.CDS.367 or Eggerthella_lenta_CC82BHI2.CDS.367_CDS

5. glycine cleavage complex, EC 2.1.2.10
   S-Aminomethyldihydrolipoylprotein + 5,6,7,8-Tetrahydrofolate → Dihydrolipolprotein + 5,10-Methylenetetrahydrofolate + Ammonium  (cytosol)
   Genes: Eggerthella_lenta_CC82BHI2.CDS.888_CDS or Eggerthella_lenta_CC82BHI2.CDS.888

6. Glycine Hydroxymethyltransferase, Reversible, EC 2.1.2.1
   L-serine + 5,6,7,8-Tetrahydrofolate ⇌ Glycine + H2O + 5,10-Methylenetetrahydrofolate  (cytosol)
   Genes: Eggerthella_lenta_CC82BHI2.CDS.2289 or Eggerthella_lenta_CC82BHI2.CDS.2289_CDS

7. Threonine Aldolase, EC 4.1.2.5
   L-threonine ⇌ Acetaldehyde + Glycine  (cytosol)
   Genes: Eggerthella_lenta_CC82BHI2.CDS.1335_CDS or Eggerthella_lenta_CC82BHI2.CDS.1335

8. homoserine dehydrogenase (NADH), EC 1.1.1.3
   L-homoserine + NAD+ ⇌ L-Aspartate 4-semialdehyde + H+ + NADH  (cytosol)
   Genes: (Eggerthella_lenta_CC82BHI2.CDS.2519 or Eggerthella_lenta_CC82BHI2.CDS.2519_CDS) or (Eggerthella_lenta_CC82BHI2.CDS.2519 or Eggerthella_lenta_CC82BHI2.CDS.2519_CDS)

9. homoserine dehydrogenase (NADPH), EC 1.1.1.3
   L-homoserine + NADP+ ⇌ L-Aspartate 4-semialdehyde + H+ + NADPH  (cytosol)
   Genes: (Eggerthella_lenta_CC82BHI2.CDS.2519_CDS or Eggerthella_lenta_CC82BHI2.CDS.2519) or (Eggerthella_lenta_CC82BHI2.CDS.2519 or Eggerthella_lenta_CC82BHI2.CDS.2519_CDS)

10. homoserine kinase, EC 2.7.1.39
   ATP + L-homoserine → ADP + H+ + O-phosphonato-L-homoserine(2-)  (cytosol)
   Genes: Eggerthella_lenta_CC82BHI2.CDS.135_CDS or Eggerthella_lenta_CC82BHI2.CDS.135

11. Threonine Synthase, EC 4.2.3.1
   H2O + O-phosphonato-L-homoserine(2-) → phosphate + L-threonine  (cytosol)
   Genes: Eggerthella_lenta_CC82BHI2.CDS.2837_CDS or Eggerthella_lenta_CC82BHI2.CDS.2837

12. 3-Phospho-D-glycerateNAD+ 2-oxidoreductase, EC 1.1.1.95
   3-Phospho-D-glycerate + NAD+ ⇌ 3-phosphonatooxypyruvate(3-) + H+ + NADH  (cytosol)
   Genes: Eggerthella_lenta_CC82BHI2.CDS.2681 or Eggerthella_lenta_CC82BHI2.CDS.2359_CDS or Eggerthella_lenta_CC82BHI2.CDS.1618_CDS or Eggerthella_lenta_CC82BHI2.CDS.2359 or Eggerthella_lenta_CC82BHI2.CDS.1618 or Eggerthella_lenta_CC82BHI2.CDS.2681_CDS or Eggerthella_lenta_CC82BHI2.CDS.2128 or Eggerthella_lenta_CC82BHI2.CDS.2128_CDS

13. Phosphoserine Transaminase, EC 2.6.1.52
   3-phosphonatooxypyruvate(3-) + L-glutamate → 2-Oxoglutarate + O-Phospho-L-serine  (cytosol)
   Genes: Eggerthella_lenta_CC82BHI2.CDS.262_CDS or Eggerthella_lenta_CC82BHI2.CDS.262

14. Phosphoserine Phosphatase (L-Serine), EC 3.1.3.3
   H2O + O-Phospho-L-serine → phosphate + L-serine  (cytosol)
   Genes: Eggerthella_lenta_CC82BHI2.CDS.325 or Eggerthella_lenta_CC82BHI2.CDS.135_CDS or Eggerthella_lenta_CC82BHI2.CDS.135 or Eggerthella_lenta_CC82BHI2.CDS.325_CDS